Arginine and proline metabolism in Agromyces flavus CPCC 202695
Subsystem of EMBL GEMs Agromyces flavus CPCC 202695, a genome-scale metabolic model of Agromyces flavus CPCC 202695. It holds 25 reactions and 30 genes.
The model file names no subsystems; reactions are grouped by the subsystem or pathway that their identifiers have in BiGG, VMH, KEGG or MetaCyc, so a group may be only a fragment of its pathway.

- N2-Acetyl-L-ornithine + H2O -> Acetate + Ornithine in the cytosol. Acetylornithine deacetylase (EC 3.5.1.16), encoded by WP_092670052.1.
- Carbamoyl phosphate + Ornithine <-> L-Citrulline + H+ + Phosphate in the cytosol. Ornithine carbamoyltransferase (EC 2.1.3.3), encoded by WP_092670512.1.
- L-Aspartate + ATP + L-Citrulline -> AMP + N(omega)-(L-Arginino)succinate + H+ + Diphosphate in the cytosol. Argininosuccinate synthase (EC 6.3.4.5), encoded by WP_092674618.1.
- N(omega)-(L-Arginino)succinate <-> L-Arginine + Fumarate in the cytosol. Argininosuccinate lyase (EC 4.3.2.1), encoded by WP_092670510.1 or WP_092674618.1.
- Ornithine -> Ammonium + L-Proline in the cytosol. Ornithine cyclodeaminase (EC 4.3.1.12), encoded by WP_092669166.1 or WP_092675603.1.
- FAD + L-Proline -> 1-Pyrroline-5-carboxylate + FADH2 + H+ in the cytosol. Proline dehydrogenase (EC 1.5.99.8), encoded by WP_092669550.1 or WP_092671749.1 or WP_092673504.1.
- 1-Pyrroline-5-carboxylate + 2 H2O + NAD+ -> L-Glutamate + H+ + NADH in the cytosol. 1-pyrroline-5-carboxylate dehydrogenase (EC 1.5.1.12), encoded by WP_092669550.1 or WP_092671749.1 or WP_092673504.1.
- Acetyl-CoA + L-Glutamate -> N-Acetyl-L-glutamate + CoA + H+ in the cytosol. N-acetylglutamate synthase (EC 2.3.1.1), encoded by WP_092668394.1 or WP_092670516.1.
- N-Acetyl-L-glutamate + ATP -> N-Acetyl-L-glutamyl 5-phosphate + ADP in the cytosol. Acetylglutamate kinase (EC 2.7.2.8), encoded by WP_092675809.1.
- N-Acetyl-L-glutamate 5-semialdehyde + NADP+ + Phosphate <-> N-Acetyl-L-glutamyl 5-phosphate + H+ + NADPH in the cytosol. N-acetyl-g-glutamyl-phosphate reductase (EC 1.2.1.38), encoded by WP_092670518.1.
- N2-Acetyl-L-ornithine + 2-Oxoglutarate <-> N-Acetyl-L-glutamate 5-semialdehyde + L-Glutamate in the cytosol. Acetylornithine transaminase (EC 2.6.1.11), encoded by WP_092670514.1.
- N-Acetyl-L-glutamate 5-semialdehyde + H2O -> Acetate + L-Glutamate 5-semialdehyde in the cytosol. N-acetylornithine deacetylase, encoded by WP_092670052.1.
- L-Glutamate 5-semialdehyde -> 1-Pyrroline-5-carboxylate + H+ + H2O in the cytosol. L-glutamate 5-semialdehyde dehydratase (spontaneous), spontaneous (no gene).
- 1-Pyrroline-5-carboxylate + 2 H+ + NADPH -> NADP+ + L-Proline in the cytosol. Pyrroline-5-carboxylate reductase (EC 1.5.1.2), encoded by WP_092673190.1.
- ATP + L-Glutamate -> ADP + L-Glutamate 5-phosphate in the cytosol. Glutamate 5-kinase (EC 2.7.2.11), encoded by WP_092669965.1.
- L-Glutamate 5-phosphate + H+ + NADPH -> L-Glutamate 5-semialdehyde + NADP+ + Phosphate in the cytosol. Glutamate-5-semialdehyde dehydrogenase (EC 1.2.1.41), encoded by WP_092669967.1.
- L-Glutamate 5-phosphate + H+ + NADH -> L-Glutamate 5-semialdehyde + NAD+ + Phosphate in the cytosol. Glutamate 5 semialdehyde dehydrogenase (EC 1.2.1.41), encoded by WP_092669967.1.
- H+ + Ornithine -> CO2 + Putrescine in the cytosol. Ornithine Decarboxylase (EC 4.1.1.17), encoded by WP_092668678.1.
- 2-Oxoglutarate + Putrescine -> 4-Aminobutanal + L-Glutamate in the cytosol. Putrescine Transaminase (EC 2.6.1.82), no gene assigned.
- 4-Aminobutanal + H2O + NAD+ -> 4-Aminobutanoate + 2 H+ + NADH in the cytosol. Aminobutyraldehyde dehydrogenase (EC 1.2.1.3), encoded by WP_092670764.1 or WP_092670876.1.
- 4-Aminobutanoate + 2-Oxoglutarate -> L-Glutamate + Succinic semialdehyde in the cytosol. 4-aminobutyrate transaminase (EC 2.6.1.19), encoded by WP_092672752.1 or WP_092672876.1 or WP_092676544.1.
- H2O + NAD+ + Succinic semialdehyde -> 2 H+ + NADH + Succinate in the cytosol. Succinate-semialdehyde dehydrogenase (NAD) (EC 1.2.1.24), encoded by WP_092671394.1 or WP_092672782.1 or WP_092672873.1.
- H2O + NADP+ + Succinic semialdehyde -> 2 H+ + NADPH + Succinate in the cytosol. Succinate-semialdehyde dehydrogenase (NADP) (EC 1.2.1.79), encoded by WP_092669179.1 or WP_092671394.1 or WP_092672782.1 or WP_092672873.1.
- Agmatine + H2O -> Putrescine + Urea in the cytosol. Agmatinase (EC 3.5.3.11), encoded by WP_092670948.1.
- 2 ATP + L-Glutamine + H2O + Bicarbonate -> 2 ADP + Carbamoyl phosphate + L-Glutamate + 2 H+ + Phosphate in the cytosol. Carbamoyl-phosphate synthase (glutamine-hydrolysing) (EC 6.3.5.5), encoded by WP_092669835.1 or WP_092669837.1.

Genes: WP_092672752.1, WP_092672876.1, WP_092676544.1, WP_092670764.1, WP_092670876.1, WP_092675809.1, WP_092668394.1, WP_092670516.1, WP_092670052.1, WP_092670514.1, WP_092670948.1, WP_092670518.1, WP_092670510.1, WP_092674618.1, WP_092669835.1, WP_092669837.1, WP_092669967.1, WP_092669965.1, WP_092670512.1, WP_092669166.1, WP_092675603.1, WP_092668678.1, WP_092669550.1, WP_092671749.1, WP_092673504.1, WP_092673190.1, WP_092671394.1, WP_092672782.1, WP_092672873.1, WP_092669179.1